Pathway: Terpenoid backbone biosynthesis - Sediminicoccus rosea
KEGG pathway srf00900
Organism: Sediminicoccus rosea (Prokaryotes > Bacteria > Alphaproteobacteria > Sediminicoccus)
The steps and any description are KEGG's general ones. This genome's genes are matched to them by orthology.
Class: Metabolism > Metabolism of terpenoids and polyketides

Terpenoids, also known as isoprenoids, are a large class of natural products consisting of isoprene (C5) units. There are two biosynthetic pathways, the mevalonate pathway and the non-mevalonate pathway or the MEP/DOXP pathway, for the terpenoid building blocks: isopentenyl diphosphate (IPP) and dimethylallyl diphosphate (DMAPP). The action of prenyltransferases then generates higher-order building blocks: geranyl diphosphate (GPP), farsenyl diphosphate (FPP), and geranylgeranyl diphosphate (GGPP), which are the precursors of monoterpenoids (C10), sesquiterpenoids (C15), and diterpenoids (C20), respectively. Condensation of these building blocks gives rise to the precursors of sterols (C30) and carotenoids (C40). The MEP/DOXP pathway is absent in higher animals and fungi, but in green plants the MEP/DOXP and mevalonate pathways co-exist in separate cellular compartments. The MEP/DOXP pathway, operating in the plastids, is responsible for the formation of essential oil monoterpenes and linalyl acetate, some sesquiterpenes, diterpenes, and carotenoids and phytol. The mevalonate pathway, operating in the cytosol, gives rise to triterpenes, sterols, and most sesquiterpenes.

C5 isoprenoid biosynthesis, non-mevalonate pathway (module M00096, partly present)
(1) D-Glyceraldehyde 3-phosphate + Pyruvate <=> 1-Deoxy-D-xylulose 5-phosphate. Pyruvate + D-Glyceraldehyde 3-phosphate <=> 1-Deoxy-D-xylulose 5-phosphate + CO2 (R05636, EC 2.2.1.7). Catalysed by 1-deoxy-D-xylulose-5-phosphate synthase: dxs (LHU95_10585).
(2) 1-Deoxy-D-xylulose 5-phosphate => 2-C-Methyl-D-erythritol 4-phosphate. 2-C-Methyl-D-erythritol 4-phosphate + NADP+ <=> 1-Deoxy-D-xylulose 5-phosphate + NADPH + H+ (R05688, EC 1.1.1.267). Catalysed by 1-deoxy-D-xylulose-5-phosphate reductoisomerase: dxr (LHU95_17235).
(3) 2-C-Methyl-D-erythritol 4-phosphate => 4-(Cytidine 5'-diphospho)-2-C-methyl-D-erythritol. 2-C-Methyl-D-erythritol 4-phosphate + CTP <=> 4-(Cytidine 5'-diphospho)-2-C-methyl-D-erythritol + Diphosphate (R05633, EC 2.7.7.60). Catalysed by 2-C-methyl-D-erythritol 4-phosphate cytidylyltransferase / 2-C-methyl-D-erythritol 2,4-cyclodiphosphate synthase: ispD (LHU95_14430).
(4) 4-(Cytidine 5'-diphospho)-2-C-methyl-D-erythritol => 2-Phospho-4-(cytidine 5'-diphospho)-2-C-methyl-D-erythritol. 4-(Cytidine 5'-diphospho)-2-C-methyl-D-erythritol + ATP <=> 2-Phospho-4-(cytidine 5'-diphospho)-2-C-methyl-D-erythritol + ADP (R05634, EC 2.7.1.148). Catalysed by 4-diphosphocytidyl-2-C-methyl-D-erythritol kinase: LHU95_18920.
(5) 2-Phospho-4-(cytidine 5'-diphospho)-2-C-methyl-D-erythritol => 2-C-Methyl-D-erythritol 2,4-cyclodiphosphate. 2-Phospho-4-(cytidine 5'-diphospho)-2-C-methyl-D-erythritol <=> 2-C-Methyl-D-erythritol 2,4-cyclodiphosphate + CMP (R05637, EC 4.6.1.12). Catalysed by 2-C-methyl-D-erythritol 4-phosphate cytidylyltransferase / 2-C-methyl-D-erythritol 2,4-cyclodiphosphate synthase: ispD.
(6) 2-C-Methyl-D-erythritol 2,4-cyclodiphosphate => 1-Hydroxy-2-methyl-2-butenyl 4-diphosphate. 2-C-Methyl-D-erythritol 2,4-cyclodiphosphate + 2 Reduced ferredoxin <=> 1-Hydroxy-2-methyl-2-butenyl 4-diphosphate + H2O + 2 Oxidized ferredoxin (R08689, EC 1.17.7.1). Catalysed by (E)-4-hydroxy-3-methylbut-2-enyl-diphosphate synthase: ispG (LHU95_08960). Alternatively: 1-Hydroxy-2-methyl-2-butenyl 4-diphosphate + H2O + Oxidized flavodoxin <=> 2-C-Methyl-D-erythritol 2,4-cyclodiphosphate + Reduced flavodoxin (R10859, EC 1.17.7.3). Catalysed by (E)-4-hydroxy-3-methylbut-2-enyl-diphosphate synthase: ispG.
(7) 1-Hydroxy-2-methyl-2-butenyl 4-diphosphate => Isopentenyl diphosphate. 1-Hydroxy-2-methyl-2-butenyl 4-diphosphate + 2 Reduced ferredoxin + 2 H+ <=> Isopentenyl diphosphate + 2 Oxidized ferredoxin + H2O (R05884, EC 1.17.7.4). Catalysed by 4-hydroxy-3-methylbut-2-en-1-yl diphosphate reductase: ispH (LHU95_03760).
(8) Isopentenyl diphosphate <=> Dimethylallyl diphosphate. Reaction R01123. No gene is listed for this step.

C10-C20 isoprenoid biosynthesis, bacteria (module M00364, partly present)
(1) Dimethylallyl diphosphate + Isopentenyl diphosphate => Geranyl diphosphate. Dimethylallyl diphosphate + Isopentenyl diphosphate <=> Diphosphate + Geranyl diphosphate (R01658, EC 2.5.1.1). Catalysed by farnesyl diphosphate synthase: LHU95_10590; geranylgeranyl diphosphate synthase, type II: LHU95_13840.
(2) Geranyl diphosphate + Isopentenyl diphosphate => trans,trans-Farnesyl diphosphate. Geranyl diphosphate + Isopentenyl diphosphate <=> Diphosphate + trans,trans-Farnesyl diphosphate (R02003, EC 2.5.1.10). Catalysed by farnesyl diphosphate synthase: LHU95_10590; geranylgeranyl diphosphate synthase, type II: LHU95_13840.
(3) trans,trans-Farnesyl diphosphate + Isopentenyl diphosphate => Geranylgeranyl diphosphate. trans,trans-Farnesyl diphosphate + Isopentenyl diphosphate <=> Diphosphate + Geranylgeranyl diphosphate (R02061, EC 2.5.1.29). Catalysed by geranylgeranyl diphosphate synthase, type II: LHU95_13840.

Further reactions
Acetyl-CoA <=> Acetoacetyl-CoA. 2 Acetyl-CoA <=> CoA + Acetoacetyl-CoA (R00238, EC 2.3.1.9). Catalysed by acetyl-CoA C-acetyltransferase: LHU95_10165, LHU95_14435, LHU95_21685.
1-Hydroxy-2-methyl-2-butenyl 4-diphosphate => Dimethylallyl diphosphate. Dimethylallyl diphosphate + 2 Oxidized ferredoxin + H2O <=> 1-Hydroxy-2-methyl-2-butenyl 4-diphosphate + 2 Reduced ferredoxin + 2 H+ (R08210, EC 1.17.7.4). Catalysed by 4-hydroxy-3-methylbut-2-en-1-yl diphosphate reductase: ispH.
trans,trans-Farnesyl diphosphate => di-trans,poly-cis-Undecaprenyl diphosphate. trans,trans-Farnesyl diphosphate + 8 Isopentenyl diphosphate <=> di-trans,poly-cis-Undecaprenyl diphosphate + 8 Diphosphate (R06447, EC 2.5.1.31). Catalysed by undecaprenyl diphosphate synthase: uppS (LHU95_17225).
trans,trans-Farnesyl diphosphate => all-trans-Octaprenyl diphosphate. trans,trans-Farnesyl diphosphate + 5 Isopentenyl diphosphate <=> all-trans-Octaprenyl diphosphate + 5 Diphosphate (R09248, EC 2.5.1.90). Catalysed by octaprenyl-diphosphate synthase: LHU95_14180.
Geranylgeranyl diphosphate => Phytyl diphosphate. Geranylgeranyl diphosphate + 3 H+ + 3 NADPH <=> Phytyl diphosphate + 3 NADP+ (R02063, EC 1.3.1.83). Catalysed by geranylgeranyl diphosphate/geranylgeranyl-bacteriochlorophyllide a reductase: LHU95_14010.

Compounds on the reference map, across all species
Pyruvate; Acetyl-CoA; D-Glyceraldehyde 3-phosphate; Isopentenyl diphosphate; Dimethylallyl diphosphate; Acetoacetyl-CoA; Geranyl diphosphate; Geranylgeranyl diphosphate; (S)-3-Hydroxy-3-methylglutaryl-CoA; (R)-Mevalonate; trans,trans-Farnesyl diphosphate; (R)-5-Phosphomevalonate; (2E,6E)-Farnesol; (R)-5-Diphosphomevalonate; all-trans-Hexaprenyl diphosphate; cis-1,4-Polyisoprene; 2-trans,6-trans-Farnesal; all-trans-Nonaprenyl diphosphate; all-trans-Octaprenyl diphosphate; all-trans-Heptaprenyl diphosphate; Protein C-terminal S-farnesyl-L-cysteine; di-trans,poly-cis-Undecaprenyl diphosphate; Protein C-terminal S-farnesyl-L-cysteine methyl ester; Phytyl diphosphate; ditrans,polycis-Polyprenyl diphosphate; Polyprenol; 2-C-Methyl-D-erythritol 4-phosphate; 4-(Cytidine 5'-diphospho)-2-C-methyl-D-erythritol; 2-Phospho-4-(cytidine 5'-diphospho)-2-C-methyl-D-erythritol; 1-Deoxy-D-xylulose 5-phosphate; 2-C-Methyl-D-erythritol 2,4-cyclodiphosphate; 1-Hydroxy-2-methyl-2-butenyl 4-diphosphate; Isoprene; 2-cis,6-trans-Farnesyl diphosphate; all-trans-Decaprenyl diphosphate; trans,octacis-Decaprenyl diphosphate; Farnesylcysteine; 2-cis,6-cis-Farnesyl diphosphate; tritrans,heptacis-Undecaprenyl diphosphate; trans,polycis-Polyprenyl diphosphate; S-Farnesyl protein; trans,trans-Farnesyl phosphate; Isopentenyl phosphate; (R)-Mevalonate 3-phosphate; (R)-Mevalonate 3,5-bisphosphate; trans-Anhydromevalonate 5-phosphate

Related pathways
Glycolysis / Gluconeogenesis; Ubiquinone and other terpenoid-quinone biosynthesis; Cysteine and methionine metabolism; Carotenoid biosynthesis; Sesquiterpenoid and triterpenoid biosynthesis
